Lysosome - Hylobates moloch (silvery gibbon)
KEGG pathway hmh04142
Organism: Hylobates moloch (silvery gibbon) (Eukaryotes > Animals > Mammals > Primates)
Derived from the reference map by orthology, which does not show that the pathway is active here.
Class: Cellular Processes > Transport and catabolism

Lysosomes are membrane-delimited organelles in animal cells serving as the cell's main digestive compartment to which all sorts of macromolecules are delivered for degradation. They contain more than 40 hydrolases in an acidic environment (pH of about 5). After synthesis in the ER, lysosomal enzymes are decorated with mannose-6-phosphate residues, which are recognized by mannose-6-phosphate receptors in the trans-Golgi network. They are packaged into clathrin-coated vesicles and are transported to late endosomes. Substances for digestion are acquired by the lysosomes via a series of processes including endocytosis, phagocytosis, and autophagy.

## Genes
* PIKFYVE (116810375): 1-phosphatidylinositol 3-phosphate 5-kinase isoform X5 [K00921; EC 2.7.1.150]
* LIPA (116457802): lysosomal acid lipase/cholesteryl ester hydrolase [K01052; EC 3.1.1.13]
* PPT2 (116460303): lysosomal thioesterase PPT2 isoform X1 [K01074; EC 3.1.2.22]
* PPT1 (116473004): palmitoyl-protein thioesterase 1 [K01074; EC 3.1.2.22]
* NAGPA (116462287): N-acetylglucosamine-1-phosphodiester alpha-N-acetylglucosaminidase isoform X1 [K01125; EC 3.1.4.45]
* GALNS (116470703): N-acetylgalactosamine-6-sulfatase isoform X1 [K01132; EC 3.1.6.4]
* ARSA (116458998): arylsulfatase A isoform X1 [K01134; EC 3.1.6.8]
* ARSB (116471073): arylsulfatase B isoform X1 [K01135; EC 3.1.6.12]
* IDS (116811217): iduronate 2-sulfatase [K01136; EC 3.1.6.13]
* GNS (116480800): N-acetylglucosamine-6-sulfatase isoform X1 [K01137; EC 3.1.6.14]
* DNASE2B (116468391): deoxyribonuclease-2-beta [K01158; EC 3.1.22.1]
* DNASE2 (116478544): deoxyribonuclease-2-alpha [K01158; EC 3.1.22.1]
* NEU1 (116460289): sialidase-1 isoform X1 [K01186; EC 3.2.1.18]
* GLA (116811139): alpha-galactosidase A [K01189; EC 3.2.1.22]
* MANBA (116483193): beta-mannosidase isoform X1 [K01192; EC 3.2.1.25]
* 116464177: hyaluronidase-3-like isoform X1 [K01197; EC 3.2.1.35]
* 116464179: hyaluronidase-1 [K01197; EC 3.2.1.35]
* 116464180: hyaluronidase-2 [K01197; EC 3.2.1.35]
* 116464182: hyaluronidase-3 isoform X1 [K01197; EC 3.2.1.35]
* 116464185: hyaluronidase-1 [K01197; EC 3.2.1.35]
* 116464186: hyaluronidase-2 [K01197; EC 3.2.1.35]
* 116809665: hyaluronidase-4 isoform X1 [K01197; EC 3.2.1.35]
* SPAM1 (116809666): hyaluronidase PH-20 [K01197; EC 3.2.1.35]
* 116811086: LOW QUALITY PROTEIN: hyaluronidase-4-like [K01197; EC 3.2.1.35]
* GBA1 (116469323): LOW QUALITY PROTEIN: lysosomal acid glucosylceramidase [K01201; EC 3.2.1.45]
* GALC (116484567): galactocerebrosidase isoform X2 [K01202; EC 3.2.1.46]
* NAGA (116458803): alpha-N-acetylgalactosaminidase isoform X1 [K01204; EC 3.2.1.49]
* NAGLU (116474870): alpha-N-acetylglucosaminidase [K01205; EC 3.2.1.50]
* FUCA2 (116473134): plasma alpha-L-fucosidase [K01206; EC 3.2.1.51]
* FUCA1 (116813073): tissue alpha-L-fucosidase [K01206; EC 3.2.1.51]
* IDUA (116456602): alpha-L-iduronidase isoform X2 [K01217; EC 3.2.1.76]
* CTSC (116476792): dipeptidyl peptidase 1 isoform X1 [K01275; EC 3.4.14.1]
* TPP1 (116476575): tripeptidyl-peptidase 1 isoform X1 [K01279; EC 3.4.14.9]
* CTSG (116484819): cathepsin G [K01319; EC 3.4.21.20]
* CTSB (116473814): cathepsin B isoform X1 [K01363; EC 3.4.22.1]
* CTSL (116475211): procathepsin L [K01365; EC 3.4.22.15]
* CTSH (116482262): pro-cathepsin H [K01366; EC 3.4.22.16]
* CTSS (116469476): cathepsin S isoform X1 [K01368; EC 3.4.22.27]
* LGMN (116456123): legumain [K01369; EC 3.4.22.34]
* CTSK (116469475): cathepsin K isoform X1 [K01371; EC 3.4.22.38]
* CTSF (116469054): LOW QUALITY PROTEIN: cathepsin F [K01373; EC 3.4.22.41]
* CTSO (116465622): cathepsin O [K01374; EC 3.4.22.42]
* CTSV (116475293): cathepsin L2 [K01375; EC 3.4.22.43]
* CTSD (116469160): cathepsin D [K01379; EC 3.4.23.5]
* CTSE (116457406): cathepsin E [K01382; EC 3.4.23.34]
* AGA (116466048): N(4)-(beta-N-acetylglucosaminyl)-L-asparaginase isoform X1 [K01444; EC 3.5.1.26]
* SGSH (116483017): N-sulphoglucosamine sulphohydrolase isoform X1 [K01565; EC 3.10.1.1]
* ATP6V1H (116813296): V-type proton ATPase subunit H isoform X1 [K02144]
* ATP6V1A (116466938): V-type proton ATPase catalytic subunit A [K02145; EC 7.1.2.2]
* ATP6V0D1 (116471389): V-type proton ATPase subunit d 1 [K02146]
* ATP6V0D2 (116812669): V-type proton ATPase subunit d 2 [K02146]
* ATP6V1B2 (116461625): V-type proton ATPase subunit B, brain isoform [K02147]
* ATP6V1B1 (116483115): V-type proton ATPase subunit B, kidney isoform [K02147]
* ATP6V1C2 (116480231): V-type proton ATPase subunit C 2 isoform X2 [K02148]
* ATP6V1C1 (116813494): V-type proton ATPase subunit C 1 [K02148]
* ATP6V1D (116485159): V-type proton ATPase subunit D [K02149]
* ATP6V1E1 (116459451): V-type proton ATPase subunit E 1 isoform X1 [K02150]
* ATP6V1E2 (116484010): V-type proton ATPase subunit E 2 [K02150]
* 116461898: V-type H+-transporting ATPase subunit F [K02151]
* ATP6V1F (116814333): V-type proton ATPase subunit F [K02151]
* ATP6V1G3 (116457607): V-type proton ATPase subunit G 3 isoform X1 [K02152]
* ATP6V1G2 (116460114): V-type proton ATPase subunit G 2 isoform X1 [K02152]
* ATP6V1G1 (116475582): V-type proton ATPase subunit G 1 [K02152]
* 116478647: V-type H+-transporting ATPase subunit G [K02152]
* ATP6V0E1 (116471860): V-type proton ATPase subunit e 1 [K02153]
* 116472431: V-type H+-transporting ATPase subunit e [K02153]
* 116473889: V-type H+-transporting ATPase subunit e [K02153]
* 116814509: V-type H+-transporting ATPase subunit e [K02153]
* TCIRG1 (116469099): V-type proton ATPase 116 kDa subunit a 3 [K02154]
* ATP6V0A1 (116474867): V-type proton ATPase 116 kDa subunit a 1 isoform X1 [K02154]
* ATP6V0A2 (116477722): V-type proton ATPase 116 kDa subunit a 2 isoform X1 [K02154]
* ATP6V0A4 (116812153): V-type proton ATPase 116 kDa subunit a 4 [K02154]
* 116459797: V-type H+-transporting ATPase 16kDa proteolipid subunit [K02155]
* ATP6V0C (116462335): V-type proton ATPase 16 kDa proteolipid subunit c [K02155]
* ATP6V0B (116473060): V-type proton ATPase 21 kDa proteolipid subunit c'' [K03661]
* ATP6AP1 (116464797): V-type H+-transporting ATPase S1 subunit [K03662]
* LAMTOR3 (116484354): ragulator complex protein LAMTOR3 [K04370]
* CLTA (116475086): clathrin light chain A isoform X1 [K04644]
* CLTB (116471914): clathrin light chain B isoform X1 [K04645]
* CLTCL1 (116458692): clathrin heavy chain 2 isoform X3 [K04646]
* CLTC (116474318): clathrin heavy chain 1 [K04646]
* MCOLN1 (116478352): mucolipin-1 [K04992]
* MCOLN2 (116469832): mucolipin-2 isoform X1 [K04993]
* MCOLN3 (116469831): mucolipin-3 isoform X1 [K04994]
* CLCN7 (116462436): H(+)/Cl(-) exchange transporter 7 isoform X4 [K05016]
* TLR3 (116466084): toll-like receptor 3 isoform X1 [K05401]
* TLR7 (116811520): toll-like receptor 7 [K05404]
* ABCA2 (116475900): ATP-binding cassette sub-family A member 2 isoform X1 [K05642]
* ABCA5 (116483708): cholesterol transporter ABCA5 isoform X1 [K05648]
* ABCB9 (116477739): ABC-type oligopeptide transporter ABCB9 [K05656]
* PLA2G15 (116471416): phospholipase A2 group XV isoform X1 [K06129; EC 3.1.1.5]
* CD63 (116480949): CD63 antigen [K06497]
* CD68 (116459042): CD68 antigen [K06501]
* LAMP1 (116467536): lysosome-associated membrane glycoprotein 1 [K06528]
* LAMP2 (116812007): lysosome-associated membrane glycoprotein 2 isoform X1 [K06528]
* CD164 (116470752): CD164 antigen [K06546]
* LAMP3 (116479872): lysosomal-associated membrane protein 3 [K06562]
* IGF2R (116473584): cation-independent mannose-6-phosphate receptor [K06564]
* MTOR (116812918): serine/threonine-protein kinase mTOR isoform X1 [K07203; EC 2.7.11.1]
* RPTOR (116483190): regulatory-associated protein of mTOR [K07204]
* RAB7A (116466799): ras-related protein Rab-7a [K07897; EC 3.6.5.2]
* ARL8A (116457325): ADP-ribosylation factor-like protein 8A isoform X2 [K07955]
* ARL8B (116466687): LOW QUALITY PROTEIN: ADP-ribosylation factor-like protein 8B [K07955]
* SLC2A6 (116475826): solute carrier family 2, facilitated glucose transporter member 6 isoform X1 [K08144]
* GNPTAB (116478045): N-acetylglucosamine-1-phosphotransferase subunits alpha/beta [K08239; EC 2.7.8.17]
* MLST8 (116462500): target of rapamycin complex subunit LST8 isoform X1 [K08266]
* BLOC1S4 (116456942): biogenesis of lysosome-related organelles complex 1 subunit 4 [K08366]
* STX17 (116475329): syntaxin-17 [K08491]
* SNAP29 (116459009): synaptosomal-associated protein 29 isoform X2 [K08509]
* VAMP8 (116483923): vesicle-associated membrane protein 8 [K08512]
* VAMP7 (116812132): vesicle-associated membrane protein 7 isoform X2 [K08515]
* 116478121: napsin-A [K08565; EC 3.4.23.-]
* NAPSA (116478122): napsin-A [K08565; EC 3.4.23.-]
* 116463283: cathepsin Z [K08568; EC 3.4.18.1]
* 116463373: cathepsin Z [K08568; EC 3.4.18.1]
* CTSW (116469022): cathepsin W [K08569; EC 3.4.22.-]
* TFE3 (116811676): transcription factor E3 [K09105]
* MITF (116466652): microphthalmia-associated transcription factor isoform X6 [K09455]
* GNPTG (116462444): N-acetylglucosamine-1-phosphate transferase, gamma subunit [K10087]
* M6PR (116472648): cation-dependent mannose-6-phosphate receptor isoform X2 [K10089]
* 116811852: LOW QUALITY PROTEIN: cation-dependent mannose-6-phosphate receptor-like [K10089]
* 116473405: toll-like receptor 9 [K10161]
* TLR8 (116810998): toll-like receptor 8 [K10170]
* HGSNAT (116462136): heparan-alpha-glucosaminide N-acetyltransferase isoform X1 [K10532; EC 2.3.1.78]
* TELO2 (116462245): telomere length regulation protein TEL2 homolog [K11137]
* 116463885: AP-2 complex subunit alpha-2 isoform X1 [K11824]
* 116463889: AP-2 complex subunit alpha-2-like isoform X1 [K11824]
* AP2A1 (116478178): AP-2 complex subunit alpha-1 isoform X1 [K11824]
* 116471978: LOW QUALITY PROTEIN: AP-2 complex subunit beta-like [K11825]
* AP2B1 (116474498): AP-2 complex subunit beta isoform X1 [K11825]
* 116811353: LOW QUALITY PROTEIN: AP-2 complex subunit beta-like [K11825]
* AP2M1 (116479892): AP-2 complex subunit mu [K11826]
* 116478300: AP-2 complex subunit sigma isoform X2 [K11827]
* SLC17A5 (116468884): sialin isoform X1 [K12301]
* ENTPD4 (116461956): ectonucleoside triphosphate diphosphohydrolase 4 isoform X1 [K12305; EC 3.6.1.6]
* MFSD8 (116463746): major facilitator superfamily domain-containing protein 8 isoform X1 [K12307]
* GLB1 (116473692): beta-galactosidase isoform X1 [K12309; EC 3.2.1.23]
* CTBS (116469839): di-N-acetylchitobiase [K12310; EC 3.2.1.-]
* MAN2B1 (116478525): lysosomal alpha-mannosidase isoform X1 [K12311; EC 3.2.1.24]
* GAA (116484250): lysosomal alpha-glucosidase isoform X1 [K12316; EC 3.2.1.20]
* SLC11A1 (116810300): natural resistance-associated macrophage protein 1 [K12347]
* ASAH1 (116473765): acid ceramidase isoform X1 [K12348; EC 3.5.1.23]
* SMPD1 (116476590): sphingomyelin phosphodiesterase isoform X1 [K12350; EC 3.1.4.12]
* CLN6 (116482338): ceroid-lipofuscinosis neuronal protein 6 [K12359]
* CLN8 (116473850): protein CLN8 [K12360]
* HEXB (116462538): beta-hexosaminidase subunit beta isoform X1 [K12373; EC 3.2.1.52]
* HEXA (116481812): beta-hexosaminidase subunit alpha isoform X1 [K12373; EC 3.2.1.52]
* PSAPL1 (116456676): proactivator polypeptide-like 1 [K12382]
* PSAP (116459115): prosaposin [K12382]
* GM2A (116471738): ganglioside GM2 activator isoform X1 [K12383]
* SCARB2 (116466737): lysosome membrane protein 2 [K12384]
* NPC1 (116468667): NPC intracellular cholesterol transporter 1 isoform X1 [K12385]
* CTNS (116458858): cystinosin [K12386]
* 116467925: lysosomal-associated transmembrane protein [K12387]
* LAPTM5 (116472844): lysosomal-associated transmembrane protein [K12387]
* LAPTM4A (116480359): lysosomal-associated transmembrane protein [K12387]
* LAPTM4B (116813452): lysosomal-associated transmembrane protein [K12387]
* SORT1 (116469660): sortilin isoform X1 [K12388]
* CLN3 (116470206): battenin [K12389]
* CLN5 (116467361): ceroid-lipofuscinosis neuronal protein 5 [K12390]
* AP1G2 (116456228): AP-1 complex subunit gamma-like 2 isoform X1 [K12391]
* AP1G1 (116471470): AP-1 complex subunit gamma-1 isoform X2 [K12391]
* AP1B1 (116459468): AP-1 complex subunit beta-1 isoform X1 [K12392]
* AP1M1 (116478637): AP-1 complex subunit mu-1 isoform X2 [K12393]
* AP1M2 (116479502): AP-1 complex subunit mu-2 [K12393]
* AP1S2 (116811538): AP-1 complex subunit sigma-2 isoform X1 [K12394]
* AP1S3 (116810235): AP-1 complex subunit sigma-3 [K12395]
* AP3D1 (116484132): AP-3 complex subunit delta-1 isoform X2 [K12396]
* AP3B1 (116471078): AP-3 complex subunit beta-1 isoform X1 [K12397]
* AP3B2 (116481636): AP-3 complex subunit beta-2 isoform X1 [K12397]
* AP3M1 (116459810): AP-3 complex subunit mu-1 isoform X2 [K12398]
* AP3M2 (116462080): AP-3 complex subunit mu-2 isoform X1 [K12398]
* 116457303: LOW QUALITY PROTEIN: AP-3 complex subunit sigma-1-like [K12399]
* AP3S1 (116470917): AP-3 complex subunit sigma-1 isoform X2 [K12399]
* AP3S2 (116482299): AP-3 complex subunit sigma-2 [K12399]
* AP4E1 (116481605): AP-4 complex subunit epsilon-1 [K12400]
* AP4B1 (116469579): AP-4 complex subunit beta-1 isoform X2 [K12401]
* AP4M1 (116810924): AP-4 complex subunit mu-1 isoform X5 [K12402]
* AP4S1 (116484998): AP-4 complex subunit sigma-1 isoform X1 [K12403]
* GGA1 (116459414): ADP-ribosylation factor-binding protein GGA1 isoform X7 [K12404]
* GGA2 (116471137): ADP-ribosylation factor-binding protein GGA2 isoform X1 [K12404]
* GGA3 (116483494): ADP-ribosylation factor-binding protein GGA3 isoform X1 [K12404]
* CTSA (116460900): lysosomal protective protein [K13289; EC 3.4.16.5]
* NPC2 (116456338): NPC intracellular cholesterol transporter 2 isoform X1 [K13443]
* SUMF1 (116466678): formylglycine-generating enzyme isoform X1 [K13444; EC 1.8.3.7]
* TPCN2 (116469112): two pore channel protein 2 isoform X1 [K14077]
* SLC36A3 (116471734): proton-coupled amino acid transporter 3 isoform X1 [K14209]
* SLC36A1 (116471735): proton-coupled amino acid transporter 1 isoform X2 [K14209]
* SLC36A2 (116471737): proton-coupled amino acid transporter 2 [K14209]
* SLC36A4 (116476808): neutral amino acid uniporter 4 isoform X1 [K14209]
* ACP5 (116478493): tartrate-resistant acid phosphatase type 5 [K14379; EC 3.1.3.2]
* ACP2 (116476283): lysosomal acid phosphatase isoform X1 [K14410; EC 3.1.3.2]
* SLC15A3 (116468845): solute carrier family 15 member 3 [K14638]
* SLC15A4 (116477696): solute carrier family 15 member 4 isoform X1 [K14638]
* SLC38A9 (116462347): neutral amino acid transporter 9 isoform X1 [K14995]
* SLC29A3 (116459069): equilibrative nucleoside transporter 3 [K15014]
* SLC29A1 (116460211): equilibrative nucleoside transporter 1 isoform X1 [K15014]
* SLC29A2 (116469043): equilibrative nucleoside transporter 2 isoform X1 [K15014]
* TFEB (116459730): transcription factor EB [K15590]
* AKT1S1 (116478173): proline-rich AKT1 substrate 1 isoform X2 [K16184]
* RRAGA (116459116): ras-related GTP-binding protein A [K16185]
* RRAGB (116811723): ras-related GTP-binding protein B isoform X2 [K16185]
* RRAGD (116469716): ras-related GTP-binding protein D [K16186]
* RRAGC (116472979): ras-related GTP-binding protein C [K16186]
* LAMTOR5 (116469629): ragulator complex protein LAMTOR5 [K16344]
* BLOC1S2 (116485089): biogenesis of lysosome-related organelles complex 1 subunit 2 isoform X1 [K16750]
* TPCN1 (116477879): two pore channel protein 1 isoform X3 [K16896]
* VPS26A (116458816): vacuolar protein sorting-associated protein 26A isoform X1 [K18466]
* VPS26B (116477187): vacuolar protein sorting-associated protein 26B [K18466]
* VPS29 (116477937): vacuolar protein sorting-associated protein 29 isoform X2 [K18467]
* AP5B1 (116469015): AP-5 complex subunit beta-1 [K19022]
* AP5M1 (116456278): AP-5 complex subunit mu-1 [K19023]
* 116481193: LOW QUALITY PROTEIN: AP-5 complex subunit mu-1-like [K19023]
* AP5S1 (116461436): AP-5 complex subunit sigma-1 [K19024]
* AP5Z1 (116810825): AP-5 complex subunit zeta-1 isoform X1 [K19025]
* SPG11 (116482192): spatacsin isoform X1 [K19026]
* ZFYVE26 (116484827): zinc finger FYVE domain-containing protein 26 isoform X1 [K19027]
* LITAF (116462782): lipopolysaccharide-induced tumor necrosis factor-alpha factor [K19363]
* VPS13A (116475173): intermembrane lipid transfer protein VPS13A isoform X1 [K19525]
* VPS13C (116482439): intermembrane lipid transfer protein VPS13C isoform X1 [K19525]
* SNAPIN (116469386): SNARE-associated protein Snapin [K20002]
* OSBPL2 (116461464): oxysterol-binding protein-related protein 2 [K20174]
* OSBPL1A (116468660): oxysterol-binding protein-related protein 1 isoform X1 [K20174]
* VPS11 (116477042): vacuolar protein sorting-associated protein 11 homolog isoform X2 [K20179]
* VPS16 (116461155): vacuolar protein sorting-associated protein 16 homolog isoform X1 [K20180]
* VPS18 (116481957): vacuolar protein sorting-associated protein 18 homolog [K20181]
* VPS33A (116477767): vacuolar protein sorting-associated protein 33A isoform X1 [K20182]
* VPS39 (116482518): vam6/Vps39-like protein [K20183]
* VPS41 (116812530): vacuolar protein sorting-associated protein 41 homolog isoform X1 [K20184]
* BLOC1S1 (116480952): biogenesis of lysosome-related organelles complex 1 subunit 1 [K20185]
* BLOC1S3 (116483451): biogenesis of lysosome-related organelles complex 1 subunit 3 [K20186]
* BLOC1S5 (116460205): biogenesis of lysosome-related organelles complex 1 subunit 5 isoform X1 [K20187]
* BLOC1S6 (116482634): biogenesis of lysosome-related organelles complex 1 subunit 6 [K20188]
* DTNBP1 (116460199): dysbindin isoform X1 [K20189]
* LAMTOR1 (116476633): ragulator complex protein LAMTOR1 [K20397]
* LAMTOR2 (116469294): ragulator complex protein LAMTOR2 [K20398]
* LAMTOR4 (116810934): ragulator complex protein LAMTOR4 [K20399]
* DEPTOR (116813549): DEP domain-containing mTOR-interacting protein [K20402]
* TTI1 (116461016): TELO2-interacting protein 1 homolog [K20403]
* OSBP (116468823): oxysterol-binding protein 1 isoform X1 [K20456]
* OSBPL7 (116474711): oxysterol-binding protein-related protein 7 isoform X1 [K20463]
* OSBPL6 (116810608): oxysterol-binding protein-related protein 6 isoform X1 [K20463]
* OSBPL3 (116812995): oxysterol-binding protein-related protein 3 isoform X1 [K20463]
* OSBPL5 (116469132): oxysterol-binding protein-related protein 5 [K20464]
* KXD1 (116478711): kxDL motif-containing protein 1 [K20818]
* BORCS5 (116472698): BLOC-1-related complex subunit 5 isoform X2 [K20819]
* BORCS6 (116458638): BLOC-1-related complex subunit 6 [K20820]
* BORCS8 (116478737): BLOC-1-related complex subunit 8 [K20822]
* SLC11A2 (116462124): natural resistance-associated macrophage protein 2 isoform X4 [K21398]
* FIG4 (116470835): polyphosphoinositide phosphatase [K22913; EC 3.1.3.-]
* PLEKHM1 (116474984): pleckstrin homology domain-containing family M member 1 [K23282]
* OSTM1 (116470608): osteopetrosis-associated transmembrane protein 1 [K23863]
* DMXL1 (116470901): dmX-like protein 1 isoform X1 [K24155]
* DMXL2 (116481468): dmX-like protein 2 isoform X5 [K24155]
* ROGDI (116462278): protein rogdi [K24628]
* WDR7 (116468524): WD repeat-containing protein 7 isoform X1 [K24738]
* TMEM175 (116456606): endosomal/lysosomal proton channel TMEM175 isoform X1 [K24915]
* NCOA7 (116471736): nuclear receptor coactivator 7 isoform X2 [K25442]
* LYSET (116456311): lysosomal enzyme trafficking factor isoform X1 [K26747]
* GPR155 (116810061): integral membrane protein GPR155 [K28455]
